Organism: Alkalibaculum bacchi. Proteins placed by automatic annotation (unreviewed entries).

Member: glycine hydroxymethyltransferase (EC 2.1.2.1). Genes: glyA (DES36_1071, A0A366I9Q6)
  (6R)-5,10-methylene-5,6,7,8-tetrahydrofolate + glycine + H2O = (6S)-5,6,7,8-tetrahydrofolate + L-serine [RHEA:15481]
Member: methylenetetrahydrofolate reductase (NADH) (EC 1.5.1.54); methylenetetrahydrofolate reductase [NAD(P)H] (EC 1.5.1.20). Genes: DES36_10956 (A0A366I8N1), DES36_10552 (A0A366I9P8), DES36_10699 (A0A366IBE3)
  (6S)-5-methyl-5,6,7,8-tetrahydrofolate + NAD(+) = (6R)-5,10-methylene-5,6,7,8-tetrahydrofolate + NADH + H(+) [RHEA:19821]
Member: formate--tetrahydrofolate ligase (EC 6.3.4.3). Genes: fhs (DES36_10286, A0A366ID78)
  (6S)-5,6,7,8-tetrahydrofolate + formate + ATP = (6R)-10-formyltetrahydrofolate + ADP + phosphate [RHEA:20221]
Member: methenyltetrahydrofolate cyclohydrolase (EC 3.5.4.9); methylenetetrahydrofolate dehydrogenase (NADP(+)) (EC 1.5.1.5). Genes: folD (DES36_10284, A0A366IET4)
  (6R)-5,10-methenyltetrahydrofolate + H2O = (6R)-10-formyltetrahydrofolate + H(+) [RHEA:23700]
  (6R)-5,10-methylene-5,6,7,8-tetrahydrofolate + NADP(+) = (6R)-5,10-methenyltetrahydrofolate + NADPH [RHEA:22812]

Pathway: tetrahydrofolate interconversion (one-carbon metabolism) in Alkalibaculum bacchi.
